Cellular respiration > glycolysis > cytosolic glycolysis > pyruvate kinase
Cucumis sativus L., MapMan bin assignment (PLAZA 5.0)

Identifier: 2.1.1.8
Parent bin: Cellular respiration > glycolysis > cytosolic glycolysis

Genes assigned to this bin (2):
- CsaV3_5G029170
- CsaV3_4G017590
